# Folate transport and metabolism - Thiothrix lacustris
KEGG pathway tlc04981
Organism: Thiothrix lacustris (Prokaryotes > Bacteria > other Gammaproteobacteria > Thiothrix)
The steps and any description are KEGG's general ones. This genome's genes are matched to them by orthology.
Class: Organismal Systems > Digestive system

Genes:
  RCF98_04340: 5-formyltetrahydrofolate cyclo-ligase [K01934; EC 6.3.3.2]
  folA (RCF98_01950): type 3 dihydrofolate reductase [K00287; EC 1.5.1.3]
  glyA (RCF98_16040): serine hydroxymethyltransferase [K00600; EC 2.1.2.1]
  RCF98_16250: thymidylate synthase [K00560; EC 2.1.1.45]
  metH (RCF98_17305): methionine synthase [K00548; EC 2.1.1.13]
